# Fatty acid biosynthesis - Candidatus Rhabdochlamydia porcellionis
KEGG pathway rpor00061
Organism: Candidatus Rhabdochlamydia porcellionis (Prokaryotes > Bacteria > Chlamydiota > Rhabdochlamydia)
The steps and any description are KEGG's general ones. This genome's genes are matched to them by orthology.
Only part of this genome's gene assignments is listed here.
Class: Metabolism > Lipid metabolism

Fatty acid biosynthesis, elongation (module M00083, complete in this genome):
(1) Acetyl-[acyl-carrier protein] + Malonyl-[acyl-carrier protein] => Acetoacetyl-[acp]. Acetyl-[acyl-carrier protein] + Malonyl-[acyl-carrier protein] <=> Acetoacetyl-[acp] + CO2 + Acyl-carrier protein (R04355, EC 2.3.1.179). Catalysed by 3-oxoacyl-[acyl-carrier-protein] synthase II: RHAB15C_0000386.
(2) Acetoacetyl-[acp] <=> (3R)-3-Hydroxybutanoyl-[acyl-carrier protein]. (3R)-3-Hydroxybutanoyl-[acyl-carrier protein] + NADP+ <=> Acetoacetyl-[acp] + NADPH + H+ (R04533, EC 1.1.1.100). Catalysed by 3-oxoacyl-[acyl-carrier protein] reductase: RHAB15C_0000803.
(3) (3R)-3-Hydroxybutanoyl-[acyl-carrier protein] <=> But-2-enoyl-[acyl-carrier protein]. (3R)-3-Hydroxybutanoyl-[acyl-carrier protein] <=> But-2-enoyl-[acyl-carrier protein] + H2O (R04428, EC 4.2.1.59). Catalysed by 3-hydroxyacyl-[acyl-carrier-protein] dehydratase: RHAB15C_0000171.
(4) But-2-enoyl-[acyl-carrier protein] <=> Butyryl-[acp]. Butyryl-[acp] + NAD+ <=> But-2-enoyl-[acyl-carrier protein] + NADH + H+ (R04429, EC 1.3.1.9). Catalysed by enoyl-[acyl-carrier protein] reductase I: RHAB15C_0000557. Alternatively: Butyryl-[acp] + NADP+ <=> But-2-enoyl-[acyl-carrier protein] + NADPH + H+ (R04430, EC 1.3.1.10). Catalysed by enoyl-[acyl-carrier protein] reductase I: RHAB15C_0000557.
(5) Butyryl-[acp] + Malonyl-[acyl-carrier protein] => 3-Oxohexanoyl-[acp]. Butyryl-[acp] + Malonyl-[acyl-carrier protein] <=> 3-Oxohexanoyl-[acp] + CO2 + Acyl-carrier protein (R04952, EC 2.3.1.179). Catalysed by 3-oxoacyl-[acyl-carrier-protein] synthase II: RHAB15C_0000386.
(6) 3-Oxohexanoyl-[acp] <=> (3R)-3-Hydroxyhexanoyl-[acyl-carrier protein]. (3R)-3-Hydroxyhexanoyl-[acyl-carrier protein] + NADP+ <=> 3-Oxohexanoyl-[acp] + NADPH + H+ (R04953, EC 1.1.1.100). Catalysed by 3-oxoacyl-[acyl-carrier protein] reductase: RHAB15C_0000803.
(7) (3R)-3-Hydroxyhexanoyl-[acyl-carrier protein] <=> trans-Hex-2-enoyl-[acp]. (3R)-3-Hydroxyhexanoyl-[acyl-carrier protein] <=> trans-Hex-2-enoyl-[acp] + H2O (R04954, EC 4.2.1.59). Catalysed by 3-hydroxyacyl-[acyl-carrier-protein] dehydratase: RHAB15C_0000171.
(8) trans-Hex-2-enoyl-[acp] <=> Hexanoyl-[acp]. Hexanoyl-[acp] + NAD+ <=> trans-Hex-2-enoyl-[acp] + NADH + H+ (R04955, EC 1.3.1.9). Catalysed by enoyl-[acyl-carrier protein] reductase I: RHAB15C_0000557. Alternatively: Hexanoyl-[acp] + NADP+ <=> trans-Hex-2-enoyl-[acp] + NADPH + H+ (R04956, EC 1.3.1.10). Catalysed by enoyl-[acyl-carrier protein] reductase I: RHAB15C_0000557.
(9) Hexanoyl-[acp] + Malonyl-[acyl-carrier protein] => 3-Oxooctanoyl-[acp]. Hexanoyl-[acp] + Malonyl-[acyl-carrier protein] <=> 3-Oxooctanoyl-[acp] + CO2 + Acyl-carrier protein (R04957, EC 2.3.1.179). Catalysed by 3-oxoacyl-[acyl-carrier-protein] synthase II: RHAB15C_0000386.
(10) 3-Oxooctanoyl-[acp] <=> (3R)-3-Hydroxyoctanoyl-[acyl-carrier protein]. (3R)-3-Hydroxyoctanoyl-[acyl-carrier protein] + NADP+ <=> 3-Oxooctanoyl-[acp] + NADPH + H+ (R04536, EC 1.1.1.100). Catalysed by 3-oxoacyl-[acyl-carrier protein] reductase: RHAB15C_0000803.
(11) (3R)-3-Hydroxyoctanoyl-[acyl-carrier protein] <=> trans-Oct-2-enoyl-[acp]. (3R)-3-Hydroxyoctanoyl-[acyl-carrier protein] <=> trans-Oct-2-enoyl-[acp] + H2O (R04537, EC 4.2.1.59). Catalysed by 3-hydroxyacyl-[acyl-carrier-protein] dehydratase: RHAB15C_0000171.
(12) trans-Oct-2-enoyl-[acp] <=> Octanoyl-[acp]. Octanoyl-[acp] + NAD+ <=> trans-Oct-2-enoyl-[acp] + NADH + H+ (R04958, EC 1.3.1.9). Catalysed by enoyl-[acyl-carrier protein] reductase I: RHAB15C_0000557. Alternatively: Octanoyl-[acp] + NADP+ <=> trans-Oct-2-enoyl-[acp] + NADPH + H+ (R04959, EC 1.3.1.10). Catalysed by enoyl-[acyl-carrier protein] reductase I: RHAB15C_0000557.
(13) Octanoyl-[acp] + Malonyl-[acyl-carrier protein] => 3-Oxodecanoyl-[acp]. Octanoyl-[acp] + Malonyl-[acyl-carrier protein] <=> 3-Oxodecanoyl-[acp] + CO2 + Acyl-carrier protein (R04960, EC 2.3.1.179). Catalysed by 3-oxoacyl-[acyl-carrier-protein] synthase II: RHAB15C_0000386.
(14) 3-Oxodecanoyl-[acp] <=> (3R)-3-Hydroxydecanoyl-[acyl-carrier protein]. (3R)-3-Hydroxydecanoyl-[acyl-carrier protein] + NADP+ <=> 3-Oxodecanoyl-[acp] + NADPH (R04534, EC 1.1.1.100). Catalysed by 3-oxoacyl-[acyl-carrier protein] reductase: RHAB15C_0000803.
(15) (3R)-3-Hydroxydecanoyl-[acyl-carrier protein] <=> trans-Dec-2-enoyl-[acp]. (3R)-3-Hydroxydecanoyl-[acyl-carrier protein] <=> trans-Dec-2-enoyl-[acp] + H2O (R04535, EC 4.2.1.59). Catalysed by 3-hydroxyacyl-[acyl-carrier-protein] dehydratase: RHAB15C_0000171.
(16) trans-Dec-2-enoyl-[acp] <=> Decanoyl-[acp]. Decanoyl-[acp] + NAD+ <=> trans-Dec-2-enoyl-[acp] + NADH + H+ (R04961, EC 1.3.1.9). Catalysed by enoyl-[acyl-carrier protein] reductase I: RHAB15C_0000557. Alternatively: Decanoyl-[acp] + NADP+ <=> trans-Dec-2-enoyl-[acp] + NADPH + H+ (R04962, EC 1.3.1.10). Catalysed by enoyl-[acyl-carrier protein] reductase I: RHAB15C_0000557.
(17) Decanoyl-[acp] + Malonyl-[acyl-carrier protein] => 3-Oxododecanoyl-[acp]. Decanoyl-[acp] + Malonyl-[acyl-carrier protein] <=> 3-Oxododecanoyl-[acp] + CO2 + Acyl-carrier protein (R04963, EC 2.3.1.179). Catalysed by 3-oxoacyl-[acyl-carrier-protein] synthase II: RHAB15C_0000386.
(18) 3-Oxododecanoyl-[acp] <=> (3R)-3-Hydroxydodecanoyl-[acyl-carrier protein]. (3R)-3-Hydroxydodecanoyl-[acyl-carrier protein] + NADP+ <=> 3-Oxododecanoyl-[acp] + NADPH + H+ (R04964, EC 1.1.1.100). Catalysed by 3-oxoacyl-[acyl-carrier protein] reductase: RHAB15C_0000803.
(19) (3R)-3-Hydroxydodecanoyl-[acyl-carrier protein] <=> trans-Dodec-2-enoyl-[acp]. (3R)-3-Hydroxydodecanoyl-[acyl-carrier protein] <=> trans-Dodec-2-enoyl-[acp] + H2O (R04965, EC 4.2.1.59). Catalysed by 3-hydroxyacyl-[acyl-carrier-protein] dehydratase: RHAB15C_0000171.
(20) trans-Dodec-2-enoyl-[acp] <=> Dodecanoyl-[acyl-carrier protein]. Dodecanoyl-[acyl-carrier protein] + NAD+ <=> trans-Dodec-2-enoyl-[acp] + NADH + H+ (R04724, EC 1.3.1.9). Catalysed by enoyl-[acyl-carrier protein] reductase I: RHAB15C_0000557. Alternatively: Dodecanoyl-[acyl-carrier protein] + NADP+ <=> trans-Dodec-2-enoyl-[acp] + NADPH + H+ (R04725, EC 1.3.1.10). Catalysed by enoyl-[acyl-carrier protein] reductase I: RHAB15C_0000557.
(21) Dodecanoyl-[acyl-carrier protein] + Malonyl-[acyl-carrier protein] => 3-Oxotetradecanoyl-[acp]. Dodecanoyl-[acyl-carrier protein] + Malonyl-[acyl-carrier protein] <=> 3-Oxotetradecanoyl-[acp] + CO2 + Acyl-carrier protein (R04726, EC 2.3.1.179). Catalysed by 3-oxoacyl-[acyl-carrier-protein] synthase II: RHAB15C_0000386.
(22) 3-Oxotetradecanoyl-[acp] <=> (3R)-3-Hydroxytetradecanoyl-[acyl-carrier protein]. (3R)-3-Hydroxytetradecanoyl-[acyl-carrier protein] + NADP+ <=> 3-Oxotetradecanoyl-[acp] + NADPH + H+ (R04566, EC 1.1.1.100). Catalysed by 3-oxoacyl-[acyl-carrier protein] reductase: RHAB15C_0000803.
(23) (3R)-3-Hydroxytetradecanoyl-[acyl-carrier protein] <=> trans-Tetradec-2-enoyl-[acp]. (3R)-3-Hydroxytetradecanoyl-[acyl-carrier protein] <=> trans-Tetradec-2-enoyl-[acp] + H2O (R04568, EC 4.2.1.59). Catalysed by 3-hydroxyacyl-[acyl-carrier-protein] dehydratase: RHAB15C_0000171.
(24) trans-Tetradec-2-enoyl-[acp] <=> Tetradecanoyl-[acp]. Tetradecanoyl-[acp] + NAD+ <=> trans-Tetradec-2-enoyl-[acp] + NADH + H+ (R04966, EC 1.3.1.9). Catalysed by enoyl-[acyl-carrier protein] reductase I: RHAB15C_0000557. Alternatively: Tetradecanoyl-[acp] + NADP+ <=> trans-Tetradec-2-enoyl-[acp] + NADPH + H+ (R04967, EC 1.3.1.10). Catalysed by enoyl-[acyl-carrier protein] reductase I: RHAB15C_0000557.
(25) Tetradecanoyl-[acp] + Malonyl-[acyl-carrier protein] => 3-Oxohexadecanoyl-[acp]. Tetradecanoyl-[acp] + Malonyl-[acyl-carrier protein] <=> 3-Oxohexadecanoyl-[acp] + CO2 + Acyl-carrier protein (R04968, EC 2.3.1.179). Catalysed by 3-oxoacyl-[acyl-carrier-protein] synthase II: RHAB15C_0000386.
(26) 3-Oxohexadecanoyl-[acp] <=> (3R)-3-Hydroxypalmitoyl-[acyl-carrier protein]. (3R)-3-Hydroxypalmitoyl-[acyl-carrier protein] + NADP+ <=> 3-Oxohexadecanoyl-[acp] + NADPH + H+ (R04543, EC 1.1.1.100). Catalysed by 3-oxoacyl-[acyl-carrier protein] reductase: RHAB15C_0000803.
(27) (3R)-3-Hydroxypalmitoyl-[acyl-carrier protein] <=> trans-Hexadec-2-enoyl-[acp]. (3R)-3-Hydroxypalmitoyl-[acyl-carrier protein] <=> trans-Hexadec-2-enoyl-[acp] + H2O (R04544, EC 4.2.1.59). Catalysed by 3-hydroxyacyl-[acyl-carrier-protein] dehydratase: RHAB15C_0000171.
(28) trans-Hexadec-2-enoyl-[acp] <=> Hexadecanoyl-[acp]. Hexadecanoyl-[acp] + NAD+ <=> trans-Hexadec-2-enoyl-[acp] + NADH + H+ (R04969, EC 1.3.1.9). Catalysed by enoyl-[acyl-carrier protein] reductase I: RHAB15C_0000557. Alternatively: Hexadecanoyl-[acp] + NADP+ <=> trans-Hexadec-2-enoyl-[acp] + NADPH + H+ (R04970, EC 1.3.1.10). Catalysed by enoyl-[acyl-carrier protein] reductase I: RHAB15C_0000557.

Fatty acid biosynthesis, initiation (module M00082, complete in this genome):
(1) Acetyl-CoA <=> Malonyl-CoA. ATP + Acetyl-CoA + HCO3- <=> ADP + Orthophosphate + Malonyl-CoA (R00742, EC 6.4.1.2). Catalysed by acetyl-CoA carboxylase, biotin carboxylase subunit: RHAB15C_0000923; acetyl-CoA carboxylase carboxyl transferase subunit alpha: RHAB15C_0000821; acetyl-CoA carboxylase carboxyl transferase subunit beta: RHAB15C_0000283; acetyl-CoA carboxylase biotin carboxyl carrier protein: RHAB15C_0000924.
(2) Malonyl-CoA => Malonyl-[acyl-carrier protein]. Malonyl-CoA + Acyl-carrier protein <=> CoA + Malonyl-[acyl-carrier protein] (R01626, EC 2.3.1.39). Catalysed by [acyl-carrier-protein] S-malonyltransferase: RHAB15C_0000804.
(3) From the substrate of step 1: Acetyl-CoA => Acetyl-[acyl-carrier protein]. Reaction R01624.
(4) Acetyl-[acyl-carrier protein] + Malonyl-[acyl-carrier protein] => Acetoacetyl-[acp]. Reaction R04355 (RHAB15C_0000386), as in step 1 of module M00083.
  Alternative to steps 3-4: Acetyl-CoA + Malonyl-[acyl-carrier protein] => Acetoacetyl-[acp]. Acetyl-CoA + Malonyl-[acyl-carrier protein] <=> Acetoacetyl-[acp] + CoA + CO2 (R10707, EC 2.3.1.180). Catalysed by 3-oxoacyl-[acyl-carrier-protein] synthase III: RHAB15C_0000805.

Further reactions:
  Acyl-[acyl-carrier protein] + Malonyl-[acyl-carrier protein] => 3-Oxoacyl-[acyl-carrier protein]. Acyl-[acyl-carrier protein] + Malonyl-[acyl-carrier protein] <=> 3-Oxoacyl-[acyl-carrier protein] + CO2 + Acyl-carrier protein (R02768, EC 2.3.1.179). Catalysed by 3-oxoacyl-[acyl-carrier-protein] synthase II: RHAB15C_0000386.
  3-Oxoacyl-[acyl-carrier protein] <=> (3R)-3-Hydroxyacyl-[acyl-carrier protein]. (3R)-3-Hydroxyacyl-[acyl-carrier protein] + NADP+ <=> 3-Oxoacyl-[acyl-carrier protein] + NADPH + H+ (R02767, EC 1.1.1.100). Catalysed by 3-oxoacyl-[acyl-carrier protein] reductase: RHAB15C_0000803.
  (3R)-3-Hydroxyacyl-[acyl-carrier protein] <=> trans-2,3-Dehydroacyl-[acyl-carrier protein]. (3R)-3-Hydroxyacyl-[acyl-carrier protein] <=> trans-2,3-Dehydroacyl-[acyl-carrier protein] + H2O (R10208, EC 4.2.1.59). Catalysed by 3-hydroxyacyl-[acyl-carrier-protein] dehydratase: RHAB15C_0000171.
  trans-2,3-Dehydroacyl-[acyl-carrier protein] <=> Acyl-[acyl-carrier protein]. Acyl-[acyl-carrier protein] + NAD+ <=> trans-2,3-Dehydroacyl-[acyl-carrier protein] + NADH + H+ (R01403, EC 1.3.1.9). Catalysed by enoyl-[acyl-carrier protein] reductase I: RHAB15C_0000557.
  trans-2,3-Dehydroacyl-[acyl-carrier protein] <=> Acyl-[acyl-carrier protein]. Acyl-[acyl-carrier protein] + NADP+ <=> trans-2,3-Dehydroacyl-[acyl-carrier protein] + NADPH + H+ (R01404, EC 1.3.1.10). Catalysed by enoyl-[acyl-carrier protein] reductase I: RHAB15C_0000557.
  Hexadecanoyl-[acp] + Malonyl-[acyl-carrier protein] => 3-Oxostearoyl-[acp]. Hexadecanoyl-[acp] + Malonyl-[acyl-carrier protein] <=> 3-Oxostearoyl-[acp] + Acyl-carrier protein + CO2 (R07762, EC 2.3.1.179). Catalysed by 3-oxoacyl-[acyl-carrier-protein] synthase II: RHAB15C_0000386.
  3-Oxostearoyl-[acp] <=> (3R)-3-Hydroxyoctadecanoyl-[acyl-carrier protein]. 3-Oxostearoyl-[acp] + NADPH + H+ <=> (3R)-3-Hydroxyoctadecanoyl-[acyl-carrier protein] + NADP+ (R07763, EC 1.1.1.100). Catalysed by 3-oxoacyl-[acyl-carrier protein] reductase: RHAB15C_0000803.
  (3R)-3-Hydroxyoctadecanoyl-[acyl-carrier protein] <=> (2E)-Octadecenoyl-[acp]. (3R)-3-Hydroxyoctadecanoyl-[acyl-carrier protein] <=> (2E)-Octadecenoyl-[acp] + H2O (R07764, EC 2.3.1.-, 4.2.1.-). Catalysed by 3-hydroxyacyl-[acyl-carrier-protein] dehydratase: RHAB15C_0000171.
  (2E)-Octadecenoyl-[acp] <=> Octadecanoyl-[acyl-carrier protein]. (2E)-Octadecenoyl-[acp] + NADH + H+ <=> Octadecanoyl-[acyl-carrier protein] + NAD+ (R07765, EC 1.3.1.9). Catalysed by enoyl-[acyl-carrier protein] reductase I: RHAB15C_0000557.

Modules complete in this genome:
  Fatty acid biosynthesis, initiation (M00082)
  Fatty acid biosynthesis, elongation (M00083)
